Pentose phosphate pathway in Paucihalobacter ruber

Class: Carbohydrate degradation. Proteins placed by automatic annotation (unreviewed entries).

Sub-pathway: D-glyceraldehyde 3-phosphate and beta-D-fructose 6-phosphate from D-ribose 5-phosphate and D-xylulose 5-phosphate (non-oxidative stage)
Step 2 of 3: transaldolase (EC 2.2.1.2). Genes: fsa (FJ651_12375, A0A506PFK3)
  D-sedoheptulose 7-phosphate + D-glyceraldehyde 3-phosphate = D-erythrose 4-phosphate + beta-D-fructose 6-phosphate [RHEA:17053]
